N-acetylneuraminate degradation in Canis lupus familiaris

Class: Amino-sugar metabolism. Proteins placed by automatic annotation (unreviewed entries).

Sub-pathway: D-fructose 6-phosphate from N-acetylneuraminate
Step 4 of 5: N-acetylglucosamine-6-phosphate deacetylase (EC 3.5.1.25). Genes: AMDHD2 (A0A8I3MLJ5)
  N-acetyl-D-glucosamine 6-phosphate + H2O = D-glucosamine 6-phosphate + acetate [RHEA:22936]

Not placed at a step:
Member: N-acylglucosamine 2-epimerase (EC 5.1.3.8). Genes: RENBP (A0A8I3PZF2)
  an N-acyl-D-glucosamine = an N-acyl-D-mannosamine [RHEA:19033]
